Pathway: Carotenoid biosynthesis - Cronobacter condimenti
KEGG pathway ccon00906
Organism: Cronobacter condimenti (Prokaryotes > Bacteria > Enterobacteria > Cronobacter)
The steps and any description are KEGG's general ones. This genome's genes are matched to them by orthology.
Class: Metabolism > Metabolism of terpenoids and polyketides

Lycopene biosynthesis, geranylgeranyl-PP => lycopene (module M00097, complete in this genome):
1) Geranylgeranyl diphosphate => Prephytoene diphosphate. 2 Geranylgeranyl diphosphate <=> Diphosphate + Prephytoene diphosphate (R02065, EC 2.5.1.32). Catalysed by 15-cis-phytoene synthase: AFK62_16835.
2) Prephytoene diphosphate => 15-cis-Phytoene. Prephytoene diphosphate <=> Diphosphate + 15-cis-Phytoene (R04218, EC 2.5.1.32). Catalysed by 15-cis-phytoene synthase: AFK62_16835.
3) 15-cis-Phytoene => 15,9'-dicis-Phytofluene. Reaction R09653. No gene is listed for this step.
4) 15,9'-dicis-Phytofluene => 9,15,9'-tricis-zeta-Carotene. Reaction R09654. No gene is listed for this step.
5) 9,15,9'-tricis-zeta-Carotene => 9,9'-dicis-zeta-Carotene. Reaction R09655. No gene is listed for this step.
6) 9,9'-dicis-zeta-Carotene => 7,9,9'-tricis-Neurosporene. Reaction R09656. No gene is listed for this step.
7) 7,9,9'-tricis-Neurosporene => 7,9,7',9'-tetracis-Lycopene. Reaction R09658. No gene is listed for this step.
8) 7,9,7',9'-tetracis-Lycopene => Lycopene. Reaction R07512. No gene is listed for this step.
9) From the product of step 2: 15-cis-Phytoene => all-trans-Phytofluene. 15-cis-Phytoene + Acceptor <=> all-trans-Phytofluene + Reduced acceptor (R09692, EC 1.3.99.28, 1.3.99.29, 1.3.99.31). Catalysed by phytoene desaturase: AFK62_16830.
10) all-trans-Phytofluene => all-trans-zeta-Carotene. all-trans-Phytofluene + Acceptor <=> all-trans-zeta-Carotene + Reduced acceptor (R04787, EC 1.3.99.28, 1.3.99.29, 1.3.99.31). Catalysed by phytoene desaturase: AFK62_16830.
11) all-trans-zeta-Carotene => all-trans-Neurosporene. all-trans-zeta-Carotene + Reduced acceptor + Oxygen <=> all-trans-Neurosporene + 2 H2O + Acceptor (R04798, EC 1.3.99.26, 1.3.99.28, 1.3.99.31). Catalysed by phytoene desaturase: AFK62_16830.
12) all-trans-Neurosporene => Lycopene. all-trans-Neurosporene + Reduced acceptor + Oxygen <=> Lycopene + Acceptor + 2 H2O (R04800, EC 1.3.99.26, 1.3.99.31). Catalysed by phytoene desaturase: AFK62_16830.

Zeaxanthin biosynthesis, lycopene => beta-carotene => zeaxanthin (module M01045, partly present):
1) Lycopene <=> gamma-Carotene (R05341, EC 5.5.1.19). Catalysed by lycopene beta-cyclase: AFK62_16825.
2) gamma-Carotene <=> beta-Carotene (R03824, EC 5.5.1.19). Catalysed by lycopene beta-cyclase: AFK62_16825.
3) beta-Carotene => beta-Cryptoxanthin. Reaction R07558. No gene is listed for this step.
4) beta-Cryptoxanthin => Zeaxanthin. Reaction R07559. No gene is listed for this step.

Further reactions:
* delta-Carotene <=> alpha-Carotene (R06962, EC 5.5.1.19). Catalysed by lycopene beta-cyclase: AFK62_16825.
* Prephytoene diphosphate => 15-cis-Phytoene. Prephytoene diphosphate <=> all-trans-Phytoene + Diphosphate (R07270, EC 2.5.1.32). Catalysed by 15-cis-phytoene synthase: AFK62_16835.
* all-trans-Neurosporene <=> beta-Zeacarotene (R04801, EC 5.5.1.19). Catalysed by lycopene beta-cyclase: AFK62_16825.
* beta-Zeacarotene <=> 7,8-Dihydro-beta-carotene (R07856, EC 5.5.1.19). Catalysed by lycopene beta-cyclase: AFK62_16825.
* Zeaxanthin => Zeaxanthin diglucoside. Zeaxanthin + 2 UDP-glucose <=> Zeaxanthin diglucoside + 2 UDP (R07574, EC 2.4.1.276). Catalysed by zeaxanthin glucosyltransferase: AFK62_16820.

Modules complete in this genome:
* Lycopene biosynthesis, geranylgeranyl-PP => lycopene (M00097)
